L-proline degradation into L-glutamate in Neobacillus massiliamazoniensis

Class: Amino-acid degradation. Proteins placed by automatic annotation (unreviewed entries).

Sub-pathway: L-glutamate from L-proline
Step 1 of 2: proline dehydrogenase (EC 1.5.5.2). Genes: BN000_05019 (A0A0U1P3Z7)
  L-proline + a quinone = (S)-1-pyrroline-5-carboxylate + a quinol + H(+) [RHEA:23784]
Step 2 of 2: L-glutamate gamma-semialdehyde dehydrogenase (EC 1.2.1.88). Genes: rocA (BN000_02332, A0A0U1NX18)
  L-glutamate 5-semialdehyde + NAD(+) + H2O = L-glutamate + NADH + 2 H(+) [RHEA:30235]
